Organism: Daucus carota
Source: PlantRegMap
Method: promoter scan with the factor's binding motif, no further support

Genes with the motif in their promoter (639):
DCAR_020010, DCAR_026804, DCAR_003247, DCAR_016999, DCAR_001858, DCAR_026760, DCAR_015950, DCAR_004324, DCAR_015804, DCAR_024432, DCAR_032092, DCAR_021239, DCAR_013379, DCAR_011851, DCAR_025776, DCAR_021495, DCAR_007037, DCAR_028483, DCAR_010667, DCAR_003086, DCAR_016503, DCAR_003978, DCAR_009204, DCAR_001269, DCAR_001198,
DCAR_030532, DCAR_011843, DCAR_020217, DCAR_012646, DCAR_026780, DCAR_031673, DCAR_013262, DCAR_001305, DCAR_020154, DCAR_022695, DCAR_008899, DCAR_014048, DCAR_010462, DCAR_026218, DCAR_020076, DCAR_008918, DCAR_013103, DCAR_023145, DCAR_008987, DCAR_026058, DCAR_023164, DCAR_032042, DCAR_021785, DCAR_022471, DCAR_011806,
DCAR_003950, DCAR_006492, DCAR_019975, DCAR_028758, DCAR_004953, DCAR_012399, DCAR_009063, DCAR_025131, DCAR_010975, DCAR_026720, DCAR_022939, DCAR_007239, DCAR_009278, DCAR_013676, DCAR_003164, DCAR_022791, DCAR_004453, DCAR_003274, DCAR_011826, DCAR_000854, DCAR_000689, DCAR_009859, DCAR_029340, DCAR_014528, DCAR_004117,
DCAR_002043, DCAR_023232, DCAR_010018, DCAR_006909, DCAR_021925, DCAR_006605, DCAR_009768, DCAR_007867, DCAR_032252, DCAR_026889, DCAR_008630, DCAR_004189, DCAR_007514, DCAR_023404, DCAR_029081, DCAR_023293, DCAR_006743, DCAR_016716, DCAR_012163, DCAR_007623, DCAR_025306, DCAR_019131, DCAR_008157, DCAR_020083, DCAR_005120,
DCAR_012035, DCAR_031163, DCAR_022424, DCAR_021016, DCAR_002455, DCAR_027686, DCAR_013033, DCAR_027262, DCAR_000868, DCAR_026199, DCAR_024114, DCAR_019884, DCAR_002041, DCAR_017834, DCAR_029314, DCAR_027721, DCAR_002046, DCAR_027311, DCAR_000747, DCAR_030270, DCAR_032338, DCAR_013148, DCAR_018620, DCAR_004735, DCAR_003843,
DCAR_009185, DCAR_024650, DCAR_025958, DCAR_025696, DCAR_002941, DCAR_031750, DCAR_024218, DCAR_013584, DCAR_006298, DCAR_008957, DCAR_012861, DCAR_003769, DCAR_020133, DCAR_013979, DCAR_026976, DCAR_008623, DCAR_030696, DCAR_007468, DCAR_021316, DCAR_001058, DCAR_012366, DCAR_029427, DCAR_020439, DCAR_024647, DCAR_009695,
DCAR_019514, DCAR_029694, DCAR_025641, DCAR_010885, DCAR_030972, DCAR_011220, DCAR_029103, DCAR_018071, DCAR_013160, DCAR_026812, DCAR_013062, DCAR_013256, DCAR_013427, DCAR_019500, DCAR_020931, DCAR_026458, DCAR_027056, DCAR_023645, DCAR_025818, DCAR_007046, DCAR_020508, DCAR_024442, DCAR_005879, DCAR_004302, DCAR_004053,
DCAR_003098, DCAR_021994, DCAR_019963, DCAR_016590, DCAR_031974, DCAR_027153, DCAR_007372, DCAR_001489, DCAR_030743, DCAR_003740, DCAR_025821, DCAR_016736, DCAR_018554, DCAR_026860, DCAR_019903, DCAR_026418, DCAR_031544, DCAR_026653, DCAR_026763, DCAR_019549, DCAR_019085, DCAR_019672, DCAR_008468, DCAR_019721, DCAR_012798,
DCAR_012919, DCAR_017806, DCAR_011778, DCAR_016292, DCAR_028707, DCAR_014665, DCAR_021718, DCAR_019059, DCAR_009337, DCAR_031742, DCAR_022566, DCAR_003411, DCAR_014306, DCAR_026725, DCAR_012459, DCAR_005893, DCAR_012458, DCAR_012815, DCAR_004127, DCAR_004283, DCAR_028573, DCAR_032062, DCAR_016209, DCAR_019843, DCAR_005354,
DCAR_011667, DCAR_020806, DCAR_021914, DCAR_026140, DCAR_001379, DCAR_026873, DCAR_027971, DCAR_000940, DCAR_028911, DCAR_000801, DCAR_024927, DCAR_022582, DCAR_013630, DCAR_026221, DCAR_007044, DCAR_013793, DCAR_005662, DCAR_020075, DCAR_007789, DCAR_014849, DCAR_008806, DCAR_007612, DCAR_006596, DCAR_011440, DCAR_028849,
DCAR_027075, DCAR_032261, DCAR_019434, DCAR_018351, DCAR_015931, DCAR_014159, DCAR_006126, DCAR_006990, DCAR_020870, DCAR_019999, DCAR_022916, DCAR_015485, DCAR_013978, DCAR_028895, DCAR_008733, DCAR_000668, DCAR_002475, DCAR_001959, DCAR_002218, DCAR_030496, DCAR_006671, DCAR_015667, DCAR_009555, DCAR_016644, DCAR_010016,
DCAR_011342, DCAR_020169, DCAR_010764, DCAR_027455, DCAR_008781, DCAR_017822, DCAR_015425, DCAR_030060, DCAR_012748, DCAR_021689, DCAR_028148, DCAR_022502, DCAR_020300, DCAR_018247, DCAR_030134, DCAR_030933, DCAR_013394, DCAR_007988, DCAR_002509, DCAR_013746, DCAR_013045, DCAR_000775, DCAR_029076, DCAR_025050, DCAR_020002,
DCAR_024501, DCAR_014778, DCAR_001925, DCAR_019310, DCAR_013478, DCAR_024718, DCAR_000593, DCAR_005311, DCAR_024575, DCAR_023708, DCAR_012788, DCAR_025421, DCAR_020302, DCAR_025912, DCAR_018180, DCAR_011963, DCAR_019382, DCAR_014608, DCAR_004427, DCAR_017882, DCAR_004710, DCAR_019959, DCAR_008841, DCAR_010301, DCAR_016205,
DCAR_010878, DCAR_006544, DCAR_014858, DCAR_020545, DCAR_019099, DCAR_007558, DCAR_015659, DCAR_010813, DCAR_012274, DCAR_002920, DCAR_024816, DCAR_001902, DCAR_017687, DCAR_005484, DCAR_002760, DCAR_029784, DCAR_024906, DCAR_003715, DCAR_008129, DCAR_012911, DCAR_023230, DCAR_030771, DCAR_025846, DCAR_023617, DCAR_023405,
DCAR_014888, DCAR_019547, DCAR_001878, DCAR_020293, DCAR_005158, DCAR_006530, DCAR_013959, DCAR_018368, DCAR_020218, DCAR_030398, DCAR_007087, DCAR_026258, DCAR_020446, DCAR_019336, DCAR_023022, DCAR_002675, DCAR_003549, DCAR_023078, DCAR_020261, DCAR_029953, DCAR_004118, DCAR_023244, DCAR_016844, DCAR_018335, DCAR_018077,
DCAR_004240, DCAR_021579, DCAR_029045, DCAR_029730, DCAR_020639, DCAR_022262, DCAR_008057, DCAR_029554, DCAR_031790, DCAR_004709, DCAR_004138, DCAR_017396, DCAR_013162, DCAR_024512, DCAR_004000, DCAR_002709, DCAR_007563, DCAR_014973, DCAR_020141, DCAR_003507, DCAR_015017, DCAR_012918, DCAR_007977, DCAR_008714, DCAR_019766,
DCAR_006124, DCAR_031107, DCAR_003532, DCAR_003916, DCAR_006057, DCAR_009033, DCAR_022280, DCAR_008432, DCAR_004305, DCAR_019814, DCAR_016330, DCAR_029098, DCAR_001222, DCAR_020070, DCAR_000082, DCAR_011915, DCAR_023166, DCAR_013962, DCAR_007328, DCAR_017610, DCAR_009492, DCAR_030851, DCAR_025700, DCAR_002457, DCAR_009707,
DCAR_022757, DCAR_011230, DCAR_008475, DCAR_005035, DCAR_010781, DCAR_019129, DCAR_024345, DCAR_010939, DCAR_000323, DCAR_017180, DCAR_018916, DCAR_020063, DCAR_018162, DCAR_007385, DCAR_003054, DCAR_008778, DCAR_023667, DCAR_025727, DCAR_005118, DCAR_007509, DCAR_017227, DCAR_030251, DCAR_028755, DCAR_028329, DCAR_010545,
DCAR_025248, DCAR_014305, DCAR_019485, DCAR_015546, DCAR_025041, DCAR_017915, DCAR_004767, DCAR_012853, DCAR_012032, DCAR_021440, DCAR_026640, DCAR_001859, DCAR_019483, DCAR_018601, DCAR_014005, DCAR_021076, DCAR_019011, DCAR_020400, DCAR_001720, DCAR_008162, DCAR_009987, DCAR_022733, DCAR_001909, DCAR_011873, DCAR_028010,
DCAR_004593, DCAR_032101, DCAR_018429, DCAR_003448, DCAR_004694, DCAR_006399, DCAR_026595, DCAR_019242, DCAR_002408, DCAR_007363, DCAR_012979, DCAR_016206, DCAR_018752, DCAR_015049, DCAR_032056, DCAR_001399, DCAR_024584, DCAR_012394, DCAR_009759, DCAR_011064, DCAR_028682, DCAR_024254, DCAR_017238, DCAR_012728, DCAR_020258,
DCAR_030608, DCAR_015911, DCAR_023141, DCAR_019643, DCAR_015370, DCAR_025845, DCAR_022425, DCAR_015731, DCAR_016121, DCAR_013939, DCAR_016192, DCAR_002319, DCAR_003868, DCAR_029381, DCAR_025877, DCAR_016341, DCAR_004698, DCAR_022691, DCAR_020025, DCAR_012883, DCAR_016677, DCAR_022827, DCAR_020057, DCAR_015410, DCAR_016492,
DCAR_029982, DCAR_003921, DCAR_022802, DCAR_004515, DCAR_006891, DCAR_001563, DCAR_015479, DCAR_003650, DCAR_018246, DCAR_015669, DCAR_016801, DCAR_010141, DCAR_005488, DCAR_020902, DCAR_001832, DCAR_022118, DCAR_009096, DCAR_026788, DCAR_012512, DCAR_000091, DCAR_028173, DCAR_028789, DCAR_023255, DCAR_030479, DCAR_012994,
DCAR_008229, DCAR_002833, DCAR_002861, DCAR_013457, DCAR_013330, DCAR_019679, DCAR_017681, DCAR_025639, DCAR_016804, DCAR_009382, DCAR_021775, DCAR_024818, DCAR_021904, DCAR_020613, DCAR_011070, DCAR_006016, DCAR_030431, DCAR_014348, DCAR_002689, DCAR_021794, DCAR_025469, DCAR_017044, DCAR_005267, DCAR_017350, DCAR_017769,
DCAR_021128, DCAR_023889, DCAR_014723, DCAR_025563, DCAR_007643, DCAR_002007, DCAR_007976, DCAR_031970, DCAR_016421, DCAR_032161, DCAR_019047, DCAR_024574, DCAR_014172, DCAR_024765, DCAR_026257, DCAR_012989, DCAR_027697, DCAR_006732, DCAR_014271, DCAR_013445, DCAR_020058, DCAR_003152, DCAR_018443, DCAR_013168, DCAR_020337,
DCAR_013699, DCAR_004582, DCAR_006811, DCAR_020084, DCAR_008759, DCAR_026012, DCAR_018478, DCAR_019003, DCAR_022352, DCAR_019495, DCAR_016220, DCAR_003473, DCAR_008713, DCAR_028737, DCAR_011379, DCAR_029802, DCAR_006456, DCAR_006127, DCAR_001962, DCAR_019491, DCAR_004152, DCAR_002690, DCAR_015257, DCAR_028794, DCAR_016876,
DCAR_025856, DCAR_000987, DCAR_014982, DCAR_021762, DCAR_016614, DCAR_025497, DCAR_003888, DCAR_014270, DCAR_013345, DCAR_008774, DCAR_012832, DCAR_009237, DCAR_023990, DCAR_028910

Regulon: DCAR_007271 targets
